Clusters of the STRING functional association network
Organism: Eucalyptus grandis
Each line gives the genes, then the name.

A0A059A5V4, EUGRSUZ_H04289, EUGRSUZ_H04250, EUGRSUZ_H04279, EUGRSUZ_G02553, EUGRSUZ_C03801 -> ASCH domain, and Glyoxal oxidase N-terminus
EUGRSUZ_J02928, EUGRSUZ_H01307, EUGRSUZ_H02554, EUGRSUZ_A02169, EUGRSUZ_A02919 -> Pyroglutamyl peptidase, and Acid phosphatase, plant
EUGRSUZ_L01985, EUGRSUZ_L01126, EUGRSUZ_K00082, EUGRSUZ_K03232, EUGRSUZ_H00677, EUGRSUZ_H03782, EUGRSUZ_G01582, EUGRSUZ_F00853, EUGRSUZ_F04058, EUGRSUZ_E01889, EUGRSUZ_E02624, EUGRSUZ_C00972, EUGRSUZ_C02847, EUGRSUZ_C03442, EUGRSUZ_C03626, EUGRSUZ_B00919, EUGRSUZ_A01780 -> Mixed, incl. Domain of unknown function DUF4219, and Retrotransposon gag protein
EUGRSUZ_L01985, EUGRSUZ_K03232, EUGRSUZ_H00677, EUGRSUZ_H03782, EUGRSUZ_G01582, EUGRSUZ_F04058, EUGRSUZ_C02847, EUGRSUZ_C03442, EUGRSUZ_C03626, EUGRSUZ_A01780 -> Mixed, incl. Retrotransposon gag protein , and Domain of unknown function DUF4219
EUGRSUZ_L01985, EUGRSUZ_H00677, EUGRSUZ_F04058, EUGRSUZ_C03442, EUGRSUZ_A01780 -> Mixed, incl. Domain of unknown function DUF659, and Alternative oxidase activity
A0A058ZV04, A0A058ZVY9, EUGRSUZ_K02419, EUGRSUZ_K02422, EUGRSUZ_J00577, EUGRSUZ_J01558, EUGRSUZ_I01082, EUGRSUZ_G00050, EUGRSUZ_G01791, EUGRSUZ_F01444, EUGRSUZ_F03334, EUGRSUZ_F03500, EUGRSUZ_F04113, EUGRSUZ_F04422, EUGRSUZ_E00311, EUGRSUZ_F04378, EUGRSUZ_E00407, EUGRSUZ_E00426, EUGRSUZ_E03832, EUGRSUZ_D00243, EUGRSUZ_D00182, EUGRSUZ_D00971, EUGRSUZ_D01382, EUGRSUZ_D01381, EUGRSUZ_C00725, EUGRSUZ_C01384, EUGRSUZ_C04041, EUGRSUZ_B00857, EUGRSUZ_B01964, EUGRSUZ_B02174, EUGRSUZ_B01869, EUGRSUZ_B02177, EUGRSUZ_B02175, EUGRSUZ_B02178, EUGRSUZ_B03980, A0A059DCU3, EUGRSUZ_A02634 -> Mostly uncharacterized, incl. Enhancer of rudimentary, and Domain of unknown function DUF5600
A0A058ZV04, A0A058ZVY9, EUGRSUZ_J01558, EUGRSUZ_F03334, EUGRSUZ_F03500, EUGRSUZ_F04422, EUGRSUZ_E00311, EUGRSUZ_F04378, EUGRSUZ_E00407, EUGRSUZ_D00182, EUGRSUZ_D00971, EUGRSUZ_D01382, EUGRSUZ_D01381, EUGRSUZ_C00725, EUGRSUZ_C01384, EUGRSUZ_C04041, EUGRSUZ_B00857, EUGRSUZ_B01964, EUGRSUZ_B02174, EUGRSUZ_B01869, EUGRSUZ_B02177, EUGRSUZ_B02175, EUGRSUZ_B02178, A0A059DCU3, EUGRSUZ_A02634 -> Mixed, incl. Enhancer of rudimentary, and Domain of unknown function DUF5600
A0A058ZV04, A0A058ZVY9, EUGRSUZ_J01558, EUGRSUZ_F03334, EUGRSUZ_F03500, EUGRSUZ_E00311, EUGRSUZ_F04378, EUGRSUZ_E00407, EUGRSUZ_D00182, EUGRSUZ_D00971, EUGRSUZ_D01382, EUGRSUZ_D01381, EUGRSUZ_C00725, EUGRSUZ_C01384, EUGRSUZ_C04041, EUGRSUZ_B00857, EUGRSUZ_B01964, EUGRSUZ_B02178, A0A059DCU3, EUGRSUZ_A02634 -> Mixed, incl. Enhancer of rudimentary, and Domain of unknown function DUF5600
A0A058ZV04, A0A058ZVY9, EUGRSUZ_F03334, EUGRSUZ_F03500, EUGRSUZ_E00311, EUGRSUZ_F04378, EUGRSUZ_D00182, EUGRSUZ_D00971, EUGRSUZ_D01382, EUGRSUZ_D01381, EUGRSUZ_C01384, EUGRSUZ_C04041, EUGRSUZ_B00857, A0A059DCU3, EUGRSUZ_A02634 -> Mixed, incl. Enhancer of rudimentary, and Domain of unknown function DUF5600
A0A058ZV04, A0A058ZVY9, EUGRSUZ_F03334, EUGRSUZ_E00311, EUGRSUZ_F04378, EUGRSUZ_D00182, EUGRSUZ_D00971, EUGRSUZ_C01384, EUGRSUZ_B00857, EUGRSUZ_A02634 -> Mixed, incl. Vps55/LEPROT, and snRNA transcription
A0A058ZVY9, EUGRSUZ_F03334, EUGRSUZ_E00311, EUGRSUZ_F04378, EUGRSUZ_A02634 -> Vps55/LEPROT, and Enhancer of rudimentary
EUGRSUZ_F03500, EUGRSUZ_D01382, EUGRSUZ_D01381, EUGRSUZ_C04041, A0A059DCU3 -> Domain of unknown function DUF5600, and Enhancer of rudimentary
EUGRSUZ_K01499, EUGRSUZ_J00737, EUGRSUZ_J02032, EUGRSUZ_I00248, EUGRSUZ_G02581 -> 4Fe-4S single cluster domain of Ferredoxin I, and Protein refolding
EUGRSUZ_K02419, EUGRSUZ_K02422, EUGRSUZ_J00577, EUGRSUZ_I01082, EUGRSUZ_G00050, EUGRSUZ_F01444, EUGRSUZ_F04113, EUGRSUZ_E00426, EUGRSUZ_E03832, EUGRSUZ_D00243, EUGRSUZ_B03980 -> Mixed, incl. DnaJ homologue, subfamily C, member 28, conserved domain, and E3 ubiquitin-protein ligase RNF170
EUGRSUZ_K02419, EUGRSUZ_J00577, EUGRSUZ_E03832, EUGRSUZ_D00243, EUGRSUZ_B03980 -> Mixed, incl. DnaJ homologue, subfamily C, member 28, conserved domain, and Ribosomal protein S6
EUGRSUZ_L00878, EUGRSUZ_L00769, EUGRSUZ_L00771, EUGRSUZ_L00876, EUGRSUZ_J01458, EUGRSUZ_J02435, EUGRSUZ_J02543, EUGRSUZ_J02548, EUGRSUZ_J02544, EUGRSUZ_J02545, EUGRSUZ_J02434, EUGRSUZ_J02541, EUGRSUZ_J02546, EUGRSUZ_J02572, EUGRSUZ_I01518, EUGRSUZ_H03956, EUGRSUZ_F00612, EUGRSUZ_F00613, EUGRSUZ_F02892, EUGRSUZ_E01581, EUGRSUZ_E02742, EUGRSUZ_D00196, EUGRSUZ_D01074, EUGRSUZ_D01915, EUGRSUZ_C02029, EUGRSUZ_C02037, EUGRSUZ_C01997, EUGRSUZ_C02042, EUGRSUZ_C02048, A0A059CQR3, EUGRSUZ_C02118, EUGRSUZ_C01995, EUGRSUZ_C02031, EUGRSUZ_C02083, A0A059CR89, EUGRSUZ_C02116, EUGRSUZ_B00403, EUGRSUZ_A00116, EUGRSUZ_A00115, EUGRSUZ_A00114 -> IRE1-TRAF2-ASK1 complex, and Positive chemotaxis
EUGRSUZ_L00769, EUGRSUZ_L00876, EUGRSUZ_J02543, EUGRSUZ_J02548, EUGRSUZ_J02544, EUGRSUZ_J02434, EUGRSUZ_J02541, EUGRSUZ_J02546, EUGRSUZ_J02572, EUGRSUZ_F00612, EUGRSUZ_F00613, EUGRSUZ_C02029, EUGRSUZ_C02037, EUGRSUZ_C01997, EUGRSUZ_C02042, EUGRSUZ_C02048, A0A059CQR3, EUGRSUZ_C02118, EUGRSUZ_C01995, EUGRSUZ_C02031, EUGRSUZ_C02083, A0A059CR89, EUGRSUZ_C02116, EUGRSUZ_A00116, EUGRSUZ_A00115 -> IRE1-TRAF2-ASK1 complex
EUGRSUZ_L00876, EUGRSUZ_J02548, EUGRSUZ_J02544, EUGRSUZ_J02434, EUGRSUZ_J02541, EUGRSUZ_J02546, EUGRSUZ_J02572, EUGRSUZ_F00612, EUGRSUZ_F00613, EUGRSUZ_C02029, EUGRSUZ_C02037, EUGRSUZ_C02042, EUGRSUZ_C02048, A0A059CQR3, EUGRSUZ_C01995, EUGRSUZ_C02031, EUGRSUZ_C02083, A0A059CR89, EUGRSUZ_A00116, EUGRSUZ_A00115 -> IRE1-TRAF2-ASK1 complex
EUGRSUZ_L00876, EUGRSUZ_J02548, EUGRSUZ_J02544, EUGRSUZ_J02434, EUGRSUZ_J02546, EUGRSUZ_F00612, EUGRSUZ_C02029, EUGRSUZ_C02037, EUGRSUZ_C02042, EUGRSUZ_C02048, EUGRSUZ_C02031, EUGRSUZ_C02083, A0A059CR89, EUGRSUZ_A00116, EUGRSUZ_A00115 -> KEN domain
EUGRSUZ_L00876, EUGRSUZ_J02548, EUGRSUZ_J02544, EUGRSUZ_J02434, EUGRSUZ_J02546, EUGRSUZ_C02037, EUGRSUZ_C02042, EUGRSUZ_C02031, EUGRSUZ_C02083, A0A059CR89 -> KEN domain
EUGRSUZ_L00876, EUGRSUZ_J02548, EUGRSUZ_J02544, EUGRSUZ_J02434, EUGRSUZ_C02031 -> KEN domain
EUGRSUZ_J01458, EUGRSUZ_I01518, EUGRSUZ_H03956, EUGRSUZ_F02892, EUGRSUZ_E01581, EUGRSUZ_E02742, EUGRSUZ_D00196, EUGRSUZ_D01915 -> Mixed, incl. Plasma membrane fusion, and Positive chemotaxis
EUGRSUZ_L00153, EUGRSUZ_K01943, EUGRSUZ_K01921, EUGRSUZ_K02579, EUGRSUZ_K02646, EUGRSUZ_K02714, EUGRSUZ_J00764, EUGRSUZ_J00664, EUGRSUZ_I00185, EUGRSUZ_H00306, A0A059AUV0, EUGRSUZ_H00300, EUGRSUZ_H00294, A0A059AVS5, EUGRSUZ_H00304, EUGRSUZ_H01189, EUGRSUZ_H03892, EUGRSUZ_H04476, EUGRSUZ_H04502, EUGRSUZ_G02796, EUGRSUZ_G03198, EUGRSUZ_G03377, EUGRSUZ_F01474, EUGRSUZ_F02051, EUGRSUZ_F03169, EUGRSUZ_E00570, EUGRSUZ_E03857, EUGRSUZ_D01125, EUGRSUZ_D01871, EUGRSUZ_C00842, EUGRSUZ_B00106, EUGRSUZ_B00669, EUGRSUZ_B01293, EUGRSUZ_B01303, EUGRSUZ_B01299, EUGRSUZ_B01300, EUGRSUZ_B01940, EUGRSUZ_B02079, EUGRSUZ_A01179, EUGRSUZ_A02381, EUGRSUZ_A02570 -> Histone-like transcription factor (CBF/NF-Y) and archaeal histone, and Nuclear transcription factor Y subunit A
EUGRSUZ_L00153, EUGRSUZ_K01943, EUGRSUZ_K01921, EUGRSUZ_K02646, EUGRSUZ_K02714, EUGRSUZ_J00764, EUGRSUZ_J00664, EUGRSUZ_I00185, EUGRSUZ_H01189, EUGRSUZ_H03892, EUGRSUZ_H04476, EUGRSUZ_H04502, EUGRSUZ_G02796, EUGRSUZ_G03198, EUGRSUZ_G03377, EUGRSUZ_F01474, EUGRSUZ_F02051, EUGRSUZ_F03169, EUGRSUZ_E00570, EUGRSUZ_E03857, EUGRSUZ_D01125, EUGRSUZ_D01871, EUGRSUZ_C00842, EUGRSUZ_B00106, EUGRSUZ_B00669, EUGRSUZ_B01293, EUGRSUZ_B01303, EUGRSUZ_B01299, EUGRSUZ_B01300, EUGRSUZ_B01940, EUGRSUZ_A01179, EUGRSUZ_A02381, EUGRSUZ_A02570 -> Histone-like transcription factor (CBF/NF-Y) and archaeal histone, and Nuclear transcription factor Y subunit A
EUGRSUZ_L00153, EUGRSUZ_K01943, EUGRSUZ_K01921, EUGRSUZ_K02714, EUGRSUZ_J00764, EUGRSUZ_I00185, EUGRSUZ_H01189, EUGRSUZ_H03892, EUGRSUZ_H04476, EUGRSUZ_H04502, EUGRSUZ_G02796, EUGRSUZ_G03377, EUGRSUZ_F01474, EUGRSUZ_F02051, EUGRSUZ_F03169, EUGRSUZ_E00570, EUGRSUZ_E03857, EUGRSUZ_D01871, EUGRSUZ_C00842, EUGRSUZ_B00106, EUGRSUZ_B01293, EUGRSUZ_B01303, EUGRSUZ_B01299, EUGRSUZ_B01300, EUGRSUZ_B01940, EUGRSUZ_A01179, EUGRSUZ_A02381, EUGRSUZ_A02570 -> CCAAT-binding factor complex, and Histone-like transcription factor (CBF/NF-Y) and archaeal histone
EUGRSUZ_L00153, EUGRSUZ_K01943, EUGRSUZ_K02714, EUGRSUZ_J00764, EUGRSUZ_I00185, EUGRSUZ_H01189, EUGRSUZ_H03892, EUGRSUZ_H04476, EUGRSUZ_H04502, EUGRSUZ_G02796, EUGRSUZ_G03377, EUGRSUZ_F01474, EUGRSUZ_F02051, EUGRSUZ_F03169, EUGRSUZ_E00570, EUGRSUZ_E03857, EUGRSUZ_D01871, EUGRSUZ_C00842, EUGRSUZ_B01293, EUGRSUZ_B01299, EUGRSUZ_B01940, EUGRSUZ_A01179, EUGRSUZ_A02381 -> CCAAT-binding factor complex, and Histone-like transcription factor (CBF/NF-Y) and archaeal histone
EUGRSUZ_K02714, EUGRSUZ_J00764, EUGRSUZ_I00185, EUGRSUZ_H01189, EUGRSUZ_H03892, EUGRSUZ_H04476, EUGRSUZ_H04502, EUGRSUZ_G03377, EUGRSUZ_F02051, EUGRSUZ_B01299, EUGRSUZ_B01940, EUGRSUZ_A02381 -> CCAAT-binding factor complex
EUGRSUZ_J00764, EUGRSUZ_I00185, EUGRSUZ_H01189, EUGRSUZ_H04476, EUGRSUZ_G03377, EUGRSUZ_F02051, EUGRSUZ_B01940 -> CCAAT-binding factor complex
EUGRSUZ_G02796, EUGRSUZ_F03169, EUGRSUZ_E00570, EUGRSUZ_E03857, EUGRSUZ_D01871, EUGRSUZ_C00842, EUGRSUZ_A01179 -> Transcription factor, NFYB/HAP3, conserved site, and CCAAT-Binding transcription Factor
EUGRSUZ_K02646, EUGRSUZ_J00664, EUGRSUZ_G03198, EUGRSUZ_D01125, EUGRSUZ_B00669 -> Negative cofactor 2 complex, and Transcription factor CBF/NF-Y/archaeal histone domain
EUGRSUZ_J00922, EUGRSUZ_J01846, EUGRSUZ_J02392, EUGRSUZ_J03166, EUGRSUZ_J02947, EUGRSUZ_I02372, EUGRSUZ_H00105, EUGRSUZ_H00538, EUGRSUZ_H01071, EUGRSUZ_H04023, EUGRSUZ_H04437, EUGRSUZ_G01722, EUGRSUZ_F01566, EUGRSUZ_D01917, EUGRSUZ_C00624, EUGRSUZ_C00556, EUGRSUZ_C01056, EUGRSUZ_C01058, EUGRSUZ_C03048, EUGRSUZ_A00193, EUGRSUZ_A02879 -> Zinc finger binding to DNA consensus sequence [AT]GATA[AG], and Cro/C1-type helix-turn-helix domain
EUGRSUZ_J01846, EUGRSUZ_H00105, EUGRSUZ_H00538, EUGRSUZ_H04437, EUGRSUZ_G01722, EUGRSUZ_D01917, EUGRSUZ_C00556, EUGRSUZ_C01056, EUGRSUZ_C01058, EUGRSUZ_A02879 -> Mixed, incl. Cro/C1-type helix-turn-helix domain, and Transcription factor, GATA, plant
EUGRSUZ_G01722, EUGRSUZ_D01917, EUGRSUZ_C01056, EUGRSUZ_C01058, EUGRSUZ_A02879 -> Cro/C1-type helix-turn-helix domain, and Transcription factor, GATA, plant
EUGRSUZ_J00922, EUGRSUZ_J03166, EUGRSUZ_H04023, EUGRSUZ_C00624, EUGRSUZ_A00193 -> Zinc finger binding to DNA consensus sequence [AT]GATA[AG]
EUGRSUZ_L00721, EUGRSUZ_K00086, EUGRSUZ_L00305, EUGRSUZ_K00289, EUGRSUZ_K00711, EUGRSUZ_K01501, EUGRSUZ_K03437, EUGRSUZ_J01940, EUGRSUZ_I01742, EUGRSUZ_I02062, EUGRSUZ_H01159, EUGRSUZ_H02490, EUGRSUZ_G01936, EUGRSUZ_G02208, EUGRSUZ_G02206, EUGRSUZ_G02589, EUGRSUZ_F00456, EUGRSUZ_C00202, EUGRSUZ_C00868, EUGRSUZ_C01051, EUGRSUZ_C00869, EUGRSUZ_C02883, EUGRSUZ_B02486, EUGRSUZ_B03273, EUGRSUZ_B03744, EUGRSUZ_B03801, EUGRSUZ_A00853, EUGRSUZ_A01741, EUGRSUZ_A02403 -> Mixed, incl. Four repeated domains in the Fasciclin I family of proteins, present in many other contexts., and DSBA-like thioredoxin domain
EUGRSUZ_K00086, EUGRSUZ_K00289, EUGRSUZ_K00711, EUGRSUZ_K01501, EUGRSUZ_K03437, EUGRSUZ_I01742, EUGRSUZ_H02490, EUGRSUZ_G02208, EUGRSUZ_G02206, EUGRSUZ_C01051, EUGRSUZ_B02486, EUGRSUZ_B03273, EUGRSUZ_B03801, EUGRSUZ_A00853, EUGRSUZ_A01741, EUGRSUZ_A02403 -> Mixed, incl. Four repeated domains in the Fasciclin I family of proteins, present in many other contexts., and Arabinogalactan protein 23/40
EUGRSUZ_K00086, EUGRSUZ_K00711, EUGRSUZ_K03437, EUGRSUZ_B03801, EUGRSUZ_A01741 -> Four repeated domains in the Fasciclin I family of proteins, present in many other contexts.
EUGRSUZ_L00266, EUGRSUZ_K00383, EUGRSUZ_K02198, EUGRSUZ_K02665, EUGRSUZ_J01541, EUGRSUZ_I00671, EUGRSUZ_I01073, EUGRSUZ_I01982, EUGRSUZ_H00243, EUGRSUZ_H01006, EUGRSUZ_H04533, EUGRSUZ_G00073, EUGRSUZ_G01320, EUGRSUZ_G01655, EUGRSUZ_G02574, EUGRSUZ_F04107, EUGRSUZ_E00484, EUGRSUZ_E00359, EUGRSUZ_E00488, EUGRSUZ_E00326, EUGRSUZ_E00356, EUGRSUZ_D00191, EUGRSUZ_C00437, EUGRSUZ_C01694, EUGRSUZ_C01695, EUGRSUZ_C02947, EUGRSUZ_C03014, EUGRSUZ_A00489, EUGRSUZ_A02874 -> Endopeptidase Clp complex, and Clp ATPase, C-terminal
EUGRSUZ_K00289, EUGRSUZ_K01501, EUGRSUZ_H02490, EUGRSUZ_C01051, EUGRSUZ_A02403 -> Arabinogalactan protein 23/40, and Protein Patronus
EUGRSUZ_L00721, EUGRSUZ_L00305, EUGRSUZ_J01940, EUGRSUZ_I02062, EUGRSUZ_G01936, EUGRSUZ_G02589, EUGRSUZ_F00456, EUGRSUZ_C00202, EUGRSUZ_C00868, EUGRSUZ_C00869, EUGRSUZ_C02883, EUGRSUZ_B03744 -> Mixed, incl. DSBA-like thioredoxin domain, and IQ domain-containing protein IQM
